Glycerol degradation via glycerol kinase pathway in Roseovarius atlanticus

Class: Polyol metabolism. Proteins placed by automatic annotation (unreviewed entries).

Sub-pathway: sn-glycerol 3-phosphate from glycerol
Step 1 of 1: glycerol kinase (EC 2.7.1.30). Genes: glpK (XM53_14970, A0A0T5NRJ3)
  glycerol + ATP = sn-glycerol 3-phosphate + ADP + H(+) [RHEA:21644]
